IMP biosynthesis via salvage pathway in Albugo candida

Class: Purine metabolism. Proteins placed by automatic annotation (unreviewed entries).

Sub-pathway: IMP from AMP
Step 1 of 1: AMP deaminase (EC 3.5.4.6). Genes: BN9_115050 (A0A024GT96)
  AMP + H2O + H(+) = IMP + NH4(+) [RHEA:14777]
